Organism: Sphingopyxis lindanitolerans. Proteins placed by automatic annotation (unreviewed entries).

Sub-pathway: D-glyceraldehyde 3-phosphate and glycerone phosphate from D-glucose
Step 2 of 4: glucose-6-phosphate isomerase (EC 5.3.1.9). Genes: pgi (CVO77_02940, A0A2S8B5D0)
  alpha-D-glucose 6-phosphate = beta-D-fructose 6-phosphate [RHEA:11816]

Sub-pathway: D-glyceraldehyde 3-phosphate from glycerone phosphate
Step 1 of 1: triose-phosphate isomerase (EC 5.3.1.1). Genes: tpiA (CVO77_03180, A0A2S8B5J5)
  D-glyceraldehyde 3-phosphate = dihydroxyacetone phosphate [RHEA:18585]

Sub-pathway: pyruvate from D-glyceraldehyde 3-phosphate
Step 2 of 5: phosphoglycerate kinase (EC 2.7.2.3). Genes: pgk (CVO77_00515, A0A2S8BB98)
  (2R)-3-phosphoglycerate + ATP = (2R)-3-phospho-glyceroyl phosphate + ADP [RHEA:14801]
Step 3 of 5: phosphoglycerate mutase (2,3-diphosphoglycerate-dependent) (EC 5.4.2.11); phosphoglycerate mutase (2,3-diphosphoglycerate-independent) (EC 5.4.2.12). Genes: gpmA (CVO77_11025, A0A2S8B947)
  (2R)-2-phosphoglycerate = (2R)-3-phosphoglycerate [RHEA:15901]
Step 4 of 5: phosphopyruvate hydratase (EC 4.2.1.11). Genes: eno (CVO77_14415, A0A2S8B1G2), eno (CVO77_19575, A0A2S8B413)
  (2R)-2-phosphoglycerate = phosphoenolpyruvate + H2O [RHEA:10164]
Step 5 of 5: pyruvate kinase (EC 2.7.1.40). Genes: pyk (CVO77_17450, A0A2S8B389)
  pyruvate + ATP = phosphoenolpyruvate + ADP + H(+) [RHEA:18157]

Not placed at a step:
Other members. Genes: CVO77_00520 (A0A2S8BB41)

Pathway: glycolysis (carbohydrate degradation) in Sphingopyxis lindanitolerans.
